PpGpp biosynthesis in Arthrobacter cheniae

Class: Purine metabolism. Proteins placed by automatic annotation (unreviewed entries).

Sub-pathway: ppGpp from GTP
Step 1 of 2: GTP diphosphokinase (EC 2.7.6.5). Genes: D6T63_10835 (A0A3A5MB82)
  GTP + ATP = guanosine 3'-diphosphate 5'-triphosphate + AMP [RHEA:22088]
